phaeogem Halopteris paniculata: pentose phosphate pathway (non-oxidative branch)
Organism: Halopteris paniculata
5 reactions and 17 genes.

1. Sedoheptulose-7-phosphate:D-glyceraldehyde-3-phosphate (1TRANSKETO-RXN)
   D-sedoheptulose 7-phosphate + D-glyceraldehyde 3-phosphate <-> D-ribose 5-phosphate + D-xylulose 5-phosphate  (cytosol)
   Genes: (H_paniculata_contig4586_11484_1) or (H_paniculata_contig2664_7279_1) or (H_paniculata_contig3351_8977_1) or (H_paniculata_contig5323_12732_1) or (H_paniculata_contig14889_2912_1) or (H_paniculata_contig22161_5874_1 and H_paniculata_contig18599_4593_1)

2. D-Ribose-5-phosphate ketol-isomerase (RIB5PISOM-RXN)
   D-ribose 5-phosphate <-> D-ribulose 5-phosphate  (cytosol)
   Genes: (H_paniculata_contig2462_6677_1 and H_paniculata_contig13262_2038_1) or (H_paniculata_contig4145_10657_1) or (H_paniculata_contig13262_2038_1) or (H_paniculata_contig2462_6677_1) or (H_paniculata_contig8133_16150_1) or (H_paniculata_contig5629_13152_1)

3. D-Ribulose-5-phosphate 3-epimerase (RIBULP3EPIM-RXN)
   D-ribulose 5-phosphate <-> D-xylulose 5-phosphate  (cytosol)
   Genes: (H_paniculata_contig2694_7371_1) or (H_paniculata_contig911_16944_1) or (H_paniculata_contig765_15647_1 and H_paniculata_contig911_16944_1) or (H_paniculata_contig765_15647_1) or (H_paniculata_contig40607_10493_1)

4. D-Fructose 6-phosphate:D-glyceraldehyde-3-phosphate glycolaldehyde transferase (2TRANSKETO-RXN)
   D-erythrose 4-phosphate + D-xylulose 5-phosphate <-> β-D-fructofuranose 6-phosphate + D-glyceraldehyde 3-phosphate  (cytosol)
   Genes: (H_paniculata_contig4586_11484_1) or (H_paniculata_contig3351_8977_1) or (H_paniculata_contig14889_2912_1) or (H_paniculata_contig5323_12732_1) or (H_paniculata_contig2664_7279_1) or (H_paniculata_contig22161_5874_1 and H_paniculata_contig18599_4593_1)

5. Sedoheptulose-7-phosphate:D-glyceraldehyde-3-phosphate (TRANSALDOL-RXN)
   D-sedoheptulose 7-phosphate + D-glyceraldehyde 3-phosphate <-> β-D-fructofuranose 6-phosphate + D-erythrose 4-phosphate  (cytosol)
   Genes: H_paniculata_contig126_1630_1

Genes: H_paniculata_contig4586_11484_1, H_paniculata_contig2664_7279_1, H_paniculata_contig3351_8977_1, H_paniculata_contig5323_12732_1, H_paniculata_contig14889_2912_1, H_paniculata_contig22161_5874_1, H_paniculata_contig18599_4593_1, H_paniculata_contig2462_6677_1, H_paniculata_contig13262_2038_1, H_paniculata_contig4145_10657_1, H_paniculata_contig8133_16150_1, H_paniculata_contig5629_13152_1, H_paniculata_contig2694_7371_1, H_paniculata_contig911_16944_1, H_paniculata_contig765_15647_1, H_paniculata_contig40607_10493_1, H_paniculata_contig126_1630_1